Organism: Capsicum annuum
Source: MapMan bin assignment (PLAZA 5.0)

Genes assigned to this bin (2):
- CAN.G1577.25
- CAN.G1671.9

MapMan bin: RNA processing > RNA modification > mRNA methylation > N6-methyladenosine demethylation > demethylase (ALKBH9)
Identifier: 16.5.8.3.1
Parent bin: RNA processing > RNA modification > mRNA methylation > N6-methyladenosine demethylation
